Organism: Nonomuraea rhodomycinica. Proteins placed by automatic annotation (unreviewed entries).

Sub-pathway: ppGpp from GTP
Step 1 of 2: GTP diphosphokinase (EC 2.7.6.5). Genes: HT134_36830 (A0A7Y6IZ13)
  GTP + ATP = guanosine 3'-diphosphate 5'-triphosphate + AMP [RHEA:22088]

Pathway: ppGpp biosynthesis (purine metabolism) in Nonomuraea rhodomycinica.
